# Redox homeostasis > glutathione-based redox regulation > glutathione degradation > oxoprolinase

Organism: Punica granatum
Source: MapMan bin assignment (PLAZA 5.0)

Genes assigned to this bin (2):
- PGR120G0003
- PGR142G3997

Identifier: 10.3.2.2
Parent bin: Redox homeostasis > glutathione-based redox regulation > glutathione degradation
